Central Metabolism in Shimia marina CECT 7688
Subsystem of EMBL GEMs Shimia marina CECT 7688, a genome-scale metabolic model of Shimia marina CECT 7688. It holds 6 reactions and 7 genes.
The model file names no subsystems; reactions are grouped by the subsystem or pathway that their identifiers have in BiGG, VMH, KEGG or MetaCyc, so a group may be only a fragment of its pathway.

reaction | equation | compartment | EC | gene rule | PMID
Glycerol-3-phosphate dehydrogenase (FAD) | FAD + Glycerol 3-phosphate => Dihydroxyacetone phosphate + FADH2 | cytosol | 1.1.99.5 | WP_058238147.1 | -
Isobutyryl-CoA mutase | Butanoyl-CoA <=> Isobutyryl-CoA | cytosol | 5.4.99.13 | - | -
Inositol 2-dehydrogenase | Myo-Inositol + NAD+ => H+ + NADH + 2-Inosose | cytosol | 1.1.1.18 | WP_058238966.1 or WP_058239267.1 or WP_058239345.1 | -
3-oxoacid CoA-transferase (Succinyl-CoA: acetoacetate) | Acetoacetate + Succinyl-CoA => Acetoacetyl-CoA + Succinate | cytosol | 2.8.3.5 | WP_058240045.1 or WP_058240047.1 or (WP_058240045.1 and WP_058240047.1) | -
Fumarate reductase / succinate dehydrogenase (irreversible) (periplasmic, membrane potential dissipating) | Menaquinone 8 [cytosol] + Succinate [cytosol] + 2 H+ [periplasm] => Fumarate [cytosol] + 2 H+ [cytosol] + Menaquinol 8 [cytosol] | several | - | - | -
Pyruvate,phosphate dikinase. | ATP + Phosphate + Pyruvate => AMP + H+ + Phosphoenolpyruvate + Diphosphate | cytosol | 2.7.9.1 | WP_058239845.1 | -